Pectin degradation in Clostridium thermopalmarium DSM 5974

Class: Glycan metabolism. Proteins placed by automatic annotation (unreviewed entries).

Sub-pathway: 2-dehydro-3-deoxy-D-gluconate from pectin
Step 4 of 5: 5-dehydro-4-deoxy-D-glucuronate isomerase (EC 5.3.1.17). Genes: kduI (CPAL_05440, A0A2T0AXU8)
  5-dehydro-4-deoxy-D-glucuronate = 3-deoxy-D-glycero-2,5-hexodiulosonate [RHEA:23896]
